# Styrene degradation - Shewanella benthica
KEGG pathway sbk00643
Organism: Shewanella benthica (Prokaryotes > Bacteria > other Gammaproteobacteria > Shewanella)
Projected from a reference pathway through KEGG orthologs, so not all of it need apply to this organism.
Class: Metabolism > Xenobiotics biodegradation and metabolism

Reactions:
- Homogentisate => 4-Maleylacetoacetate. Homogentisate + Oxygen <=> 4-Maleylacetoacetate (R02519, EC 1.13.11.5). Catalysed by homogentisate 1,2-dioxygenase: hmgA (SHEWBE_2759).
- 4-Maleylacetoacetate <=> 4-Fumarylacetoacetate (R03181, EC 5.2.1.2). Catalysed by maleylacetoacetate isomerase: maiA (SHEWBE_3456).
- 4-Fumarylacetoacetate => Fumarate + Acetoacetate. Acetoacetate + Fumarate <=> 4-Fumarylacetoacetate + H2O (R01364, EC 3.7.1.2). Catalysed by fumarylacetoacetate (FAA) hydrolase: SHEWBE_3458.
